Organism: Desulfosarcina widdelii. Proteins placed by automatic annotation (unreviewed entries).

Sub-pathway: CMP-3-deoxy-D-manno-octulosonate from 3-deoxy-D-manno-octulosonate and CTP
Step 1 of 1: 3-deoxy-manno-octulosonate cytidylyltransferase (EC 2.7.7.38). Genes: kdsB (DSCW_11020, A0A5K7YZ14)
  3-deoxy-alpha-D-manno-oct-2-ulosonate + CTP = CMP-3-deoxy-beta-D-manno-octulosonate + diphosphate [RHEA:23448]

Pathway: CMP-3-deoxy-D-manno-octulosonate biosynthesis (nucleotide-sugar biosynthesis) in Desulfosarcina widdelii.
